Regulon: Thhalv10002027m.g targets
Species: Eutrema salsugineum
Database: PlantRegMap
Method: promoter motif matches that lie in conserved elements or pass the FunTFBS conservation filter

Targets with a functional binding site (FunTFBS) (36):
Thhalv10016578m.g, Thhalv10011850m.g, Thhalv10024958m.g, Thhalv10005399m.g, Thhalv10010308m.g, Thhalv10022917m.g, Thhalv10025646m.g, Thhalv10014759m.g, Thhalv10023723m.g, Thhalv10022300m.g, Thhalv10011782m.g, Thhalv10024361m.g, Thhalv10012853m.g, Thhalv10007134m.g, Thhalv10015988m.g, Thhalv10022869m.g, Thhalv10022283m.g, Thhalv10006940m.g, Thhalv10023395m.g, Thhalv10025341m.g, Thhalv10010248m.g, Thhalv10019984m.g, Thhalv10029295m.g, Thhalv10006225m.g, Thhalv10021727m.g,
Thhalv10000560m.g, Thhalv10003879m.g, Thhalv10003537m.g, Thhalv10012867m.g, Thhalv10003641m.g, Thhalv10019596m.g, Thhalv10015830m.g, Thhalv10017804m.g, Thhalv10023422m.g, Thhalv10017034m.g, Thhalv10000679m.g

Targets with a motif in a conserved element (245):
Thhalv10025443m.g, Thhalv10000662m.g, Thhalv10023927m.g, Thhalv10009004m.g, Thhalv10009224m.g, Thhalv10023607m.g, Thhalv10010133m.g, Thhalv10014847m.g, Thhalv10015020m.g, Thhalv10014695m.g, Thhalv10029359m.g, Thhalv10009042m.g, Thhalv10007074m.g, Thhalv10020431m.g, Thhalv10025301m.g, Thhalv10011185m.g, Thhalv10001001m.g, Thhalv10015810m.g, Thhalv10006786m.g, Thhalv10027543m.g, Thhalv10014496m.g, Thhalv10001456m.g, Thhalv10015499m.g, Thhalv10010652m.g, Thhalv10008008m.g,
Thhalv10001932m.g, Thhalv10018455m.g, Thhalv10010366m.g, Thhalv10014837m.g, Thhalv10018714m.g, Thhalv10012554m.g, Thhalv10027393m.g, Thhalv10022338m.g, Thhalv10025844m.g, Thhalv10021052m.g, Thhalv10021094m.g, Thhalv10000031m.g, Thhalv10018151m.g, Thhalv10018874m.g, Thhalv10007218m.g, Thhalv10002384m.g, Thhalv10012728m.g, Thhalv10015788m.g, Thhalv10014226m.g, Thhalv10005456m.g, Thhalv10004043m.g, Thhalv10017644m.g, Thhalv10007562m.g, Thhalv10000890m.g, Thhalv10019838m.g,
Thhalv10005888m.g, Thhalv10023810m.g, Thhalv10028592m.g, Thhalv10015856m.g, Thhalv10005247m.g, Thhalv10004934m.g, Thhalv10010029m.g, Thhalv10024369m.g, Thhalv10025289m.g, Thhalv10012474m.g, Thhalv10013788m.g, Thhalv10003983m.g, Thhalv10020930m.g, Thhalv10027117m.g, Thhalv10022293m.g, Thhalv10015658m.g, Thhalv10022301m.g, Thhalv10001030m.g, Thhalv10018013m.g, Thhalv10028030m.g, Thhalv10004811m.g, Thhalv10004673m.g, Thhalv10029055m.g, Thhalv10012811m.g, Thhalv10005300m.g,
Thhalv10003783m.g, Thhalv10026460m.g, Thhalv10017878m.g, Thhalv10017587m.g, Thhalv10013006m.g, Thhalv10016847m.g, Thhalv10021429m.g, Thhalv10027399m.g, Thhalv10027133m.g, Thhalv10016308m.g, Thhalv10016343m.g, Thhalv10018872m.g, Thhalv10008032m.g, Thhalv10021393m.g, Thhalv10013662m.g, Thhalv10009840m.g, Thhalv10005205m.g, Thhalv10008924m.g, Thhalv10017361m.g, Thhalv10026403m.g, Thhalv10008796m.g, Thhalv10008468m.g, Thhalv10027545m.g, Thhalv10002554m.g, Thhalv10005581m.g,
Thhalv10021731m.g, Thhalv10026193m.g, Thhalv10022328m.g, Thhalv10013236m.g, Thhalv10013958m.g, Thhalv10002536m.g, Thhalv10023269m.g, Thhalv10012595m.g, Thhalv10024950m.g, Thhalv10010147m.g, Thhalv10008666m.g, Thhalv10008871m.g, Thhalv10006174m.g, Thhalv10017875m.g, Thhalv10013424m.g, Thhalv10000465m.g, Thhalv10017943m.g, Thhalv10029308m.g, Thhalv10009217m.g, Thhalv10011508m.g, Thhalv10026388m.g, Thhalv10013663m.g, Thhalv10000432m.g, Thhalv10019885m.g, Thhalv10010038m.g,
Thhalv10010717m.g, Thhalv10022528m.g, Thhalv10008219m.g, Thhalv10019879m.g, Thhalv10002675m.g, Thhalv10026965m.g, Thhalv10012457m.g, Thhalv10021308m.g, Thhalv10026008m.g, Thhalv10020968m.g, Thhalv10008287m.g, Thhalv10002661m.g, Thhalv10002481m.g, Thhalv10008336m.g, Thhalv10002484m.g, Thhalv10014182m.g, Thhalv10007505m.g, Thhalv10008736m.g, Thhalv10017092m.g, Thhalv10028139m.g, Thhalv10008747m.g, Thhalv10024104m.g, Thhalv10013219m.g, Thhalv10012719m.g, Thhalv10019753m.g,
Thhalv10028869m.g, Thhalv10001904m.g, Thhalv10025907m.g, Thhalv10009737m.g, Thhalv10022674m.g, Thhalv10020284m.g, Thhalv10021176m.g, Thhalv10001130m.g, Thhalv10029280m.g, Thhalv10024460m.g, Thhalv10003249m.g, Thhalv10003126m.g, Thhalv10000309m.g, Thhalv10022791m.g, Thhalv10023352m.g, Thhalv10010610m.g, Thhalv10011057m.g, Thhalv10013240m.g, Thhalv10027860m.g, Thhalv10010542m.g, Thhalv10021179m.g, Thhalv10000788m.g, Thhalv10022041m.g, Thhalv10009453m.g, Thhalv10020444m.g,
Thhalv10003705m.g, Thhalv10008341m.g, Thhalv10012850m.g, Thhalv10023831m.g, Thhalv10007490m.g, Thhalv10026873m.g, Thhalv10027698m.g, Thhalv10004088m.g, Thhalv10022363m.g, Thhalv10011480m.g, Thhalv10014170m.g, Thhalv10028999m.g, Thhalv10010560m.g, Thhalv10011029m.g, Thhalv10023126m.g, Thhalv10012529m.g, Thhalv10012071m.g, Thhalv10017173m.g, Thhalv10019493m.g, Thhalv10013415m.g, Thhalv10020717m.g, Thhalv10015648m.g, Thhalv10028149m.g, Thhalv10003083m.g, Thhalv10014101m.g,
Thhalv10008133m.g, Thhalv10025272m.g, Thhalv10027186m.g, Thhalv10014177m.g, Thhalv10009909m.g, Thhalv10002672m.g, Thhalv10008760m.g, Thhalv10015315m.g, Thhalv10014090m.g, Thhalv10022958m.g, Thhalv10000042m.g, Thhalv10025936m.g, Thhalv10003597m.g, Thhalv10007844m.g, Thhalv10024087m.g, Thhalv10002047m.g, Thhalv10022380m.g, Thhalv10012120m.g, Thhalv10000039m.g, Thhalv10020541m.g, Thhalv10025785m.g, Thhalv10026970m.g, Thhalv10002690m.g, Thhalv10020745m.g, Thhalv10001302m.g,
Thhalv10013229m.g, Thhalv10021930m.g, Thhalv10008529m.g, Thhalv10009642m.g, Thhalv10004775m.g, Thhalv10007485m.g, Thhalv10027699m.g, Thhalv10000603m.g, Thhalv10014443m.g, Thhalv10020296m.g, Thhalv10026865m.g, Thhalv10007894m.g, Thhalv10017566m.g, Thhalv10012505m.g, Thhalv10008880m.g, Thhalv10021107m.g, Thhalv10010129m.g, Thhalv10011722m.g, Thhalv10018178m.g, Thhalv10020193m.g
